Pathway: Terpenoid backbone biosynthesis - Acanthisitta chloris (rifleman)
KEGG pathway achl00900
Organism: Acanthisitta chloris (rifleman) (Eukaryotes > Animals > Birds > Passeriformes)
Genes are placed on KEGG's reference pathway by orthology. The organism may not use every step.
Class: Metabolism > Metabolism of terpenoids and polyketides

[C10-C20 isoprenoid biosynthesis, non-plant eukaryotes (module M00367, complete in this genome)]
(1) Dimethylallyl diphosphate + Isopentenyl diphosphate => Geranyl diphosphate. Dimethylallyl diphosphate + Isopentenyl diphosphate <=> Diphosphate + Geranyl diphosphate (R01658, EC 2.5.1.1). Catalysed by farnesyl diphosphate synthase: FDPS (103797607); geranylgeranyl diphosphate synthase, type III: GGPS1 (103810197).
(2) Geranyl diphosphate + Isopentenyl diphosphate => trans,trans-Farnesyl diphosphate. Geranyl diphosphate + Isopentenyl diphosphate <=> Diphosphate + trans,trans-Farnesyl diphosphate (R02003, EC 2.5.1.10). Catalysed by farnesyl diphosphate synthase: FDPS; geranylgeranyl diphosphate synthase, type III: GGPS1.
(3) trans,trans-Farnesyl diphosphate + Isopentenyl diphosphate => Geranylgeranyl diphosphate. trans,trans-Farnesyl diphosphate + Isopentenyl diphosphate <=> Diphosphate + Geranylgeranyl diphosphate (R02061, EC 2.5.1.29). Catalysed by geranylgeranyl diphosphate synthase, type III: GGPS1.

[C5 isoprenoid biosynthesis, mevalonate pathway (module M00095, partly present)]
(1) Acetyl-CoA <=> Acetoacetyl-CoA. 2 Acetyl-CoA <=> CoA + Acetoacetyl-CoA (R00238, EC 2.3.1.9). Catalysed by acetyl-CoA C-acetyltransferase: ACAT1 (103797196), ACAT2 (103808966).
(2) Acetoacetyl-CoA + Acetyl-CoA => (S)-3-Hydroxy-3-methylglutaryl-CoA. (S)-3-Hydroxy-3-methylglutaryl-CoA + CoA <=> Acetyl-CoA + H2O + Acetoacetyl-CoA (R01978, EC 2.3.3.10). Catalysed by hydroxymethylglutaryl-CoA synthase: HMGCS1 (103799352), 103805190.
(3) (S)-3-Hydroxy-3-methylglutaryl-CoA => (R)-Mevalonate. (R)-Mevalonate + CoA + 2 NADP+ <=> (S)-3-Hydroxy-3-methylglutaryl-CoA + 2 NADPH + 2 H+ (R02082, EC 1.1.1.34). Catalysed by hydroxymethylglutaryl-CoA reductase (NADPH): 103797889.
(4) (R)-Mevalonate => (R)-5-Phosphomevalonate. ATP + (R)-Mevalonate <=> ADP + (R)-5-Phosphomevalonate (R02245, EC 2.7.1.36). Catalysed by mevalonate kinase: MVK (103812080).
(5) (R)-5-Phosphomevalonate => (R)-5-Diphosphomevalonate. ATP + (R)-5-Phosphomevalonate <=> ADP + (R)-5-Diphosphomevalonate (R03245, EC 2.7.4.2). Catalysed by phosphomevalonate kinase: PMVK (103805513).
(6) (R)-5-Diphosphomevalonate => Isopentenyl diphosphate. Reaction R01121. No gene is listed for this step.
(7) Isopentenyl diphosphate <=> Dimethylallyl diphosphate (R01123, EC 5.3.3.2). Catalysed by isopentenyl-diphosphate Delta-isomerase: 103801568.

[Further reactions]
* trans,trans-Farnesyl diphosphate => ditrans,polycis-Polyprenyl diphosphate. trans,trans-Farnesyl diphosphate + n Isopentenyl diphosphate <=> ditrans,polycis-Polyprenyl diphosphate + n Diphosphate (R05556, EC 2.5.1.87). Catalysed by ditrans,polycis-polyprenyl diphosphate synthase: DHDDS (103797236); dehydrodolichyl diphosphate syntase complex subunit NUS1: NUS1 (103805227).
* trans,trans-Farnesyl diphosphate => all-trans-Decaprenyl diphosphate. trans,trans-Farnesyl diphosphate + 7 Isopentenyl diphosphate <=> all-trans-Decaprenyl diphosphate + 7 Diphosphate (R09249, EC 2.5.1.91). Catalysed by decaprenyl-diphosphate synthase subunit 1: PDSS1 (103801859).
* trans,trans-Farnesyl diphosphate => S-Farnesyl protein. trans,trans-Farnesyl diphosphate + Protein-cysteine <=> S-Farnesyl protein + Diphosphate (R09844, EC 2.5.1.58). Catalysed by protein farnesyltransferase subunit beta: 103799462; protein farnesyltransferase/geranylgeranyltransferase type-1 subunit alpha: FNTA (103807972).
* S-Farnesyl protein => Protein C-terminal S-farnesyl-L-cysteine. S-Farnesyl protein + H2O <=> Protein C-terminal S-farnesyl-L-cysteine + Peptide (R09845, EC 3.4.24.84). Catalysed by STE24 endopeptidase: ZMPSTE24 (103804053).
* Farnesylcysteine => 2-trans,6-trans-Farnesal. Farnesylcysteine + Oxygen + H2O <=> 2-trans,6-trans-Farnesal + L-Cysteine + Hydrogen peroxide (R09562, EC 1.8.3.5, 1.8.3.6). Catalysed by prenylcysteine oxidase / farnesylcysteine lyase: PCYOX1 (103804872).

[Modules complete in this genome]
* C10-C20 isoprenoid biosynthesis, non-plant eukaryotes (M00367)
